Pyridoxine 5'-phosphate biosynthesis in Kribbella jiaozuonensis

Class: Cofactor biosynthesis. Proteins placed by automatic annotation (unreviewed entries).

Sub-pathway: pyridoxine 5'-phosphate from D-erythrose 4-phosphate
Step 3 of 5: phosphoserine transaminase (EC 2.6.1.52). Genes: serC (FDA38_37260, A0A4U3LHH1)
  4-(phosphooxy)-L-threonine + 2-oxoglutarate = (R)-3-hydroxy-2-oxo-4-phosphooxybutanoate + L-glutamate [RHEA:16573]
  O-phospho-L-serine + 2-oxoglutarate = 3-phosphooxypyruvate + L-glutamate [RHEA:14329]
